Pathway: Pentose phosphate pathway - Streptomyces aureoverticillatus
KEGG pathway saov00030
Organism: Streptomyces aureoverticillatus (Prokaryotes > Bacteria > Actinomycetota > Streptomyces)
Projected from a reference pathway through KEGG orthologs, so not all of it need apply to this organism.
Class: Metabolism > Carbohydrate metabolism

Pentose phosphate pathway (Pentose phosphate cycle) (module M00004, complete in this genome)
(1) beta-D-Glucose 6-phosphate => D-Glucono-1,5-lactone 6-phosphate. beta-D-Glucose 6-phosphate + NADP+ <=> D-Glucono-1,5-lactone 6-phosphate + NADPH + H+ (R02736, EC 1.1.1.363, 1.1.1.49). Catalysed by glucose-6-phosphate 1-dehydrogenase: G3H79_28655. Alternatively: beta-D-Glucose 6-phosphate + NAD+ <=> D-Glucono-1,5-lactone 6-phosphate + NADH + H+ (R10907, EC 1.1.1.363). Catalysed by glucose-6-phosphate 1-dehydrogenase: G3H79_28655.
(2) D-Glucono-1,5-lactone 6-phosphate => 6-Phospho-D-gluconate. D-Glucono-1,5-lactone 6-phosphate + H2O <=> 6-Phospho-D-gluconate (R02035, EC 3.1.1.31). Catalysed by 6-phosphogluconolactonase: pgl (G3H79_28645); 6-phosphogluconolactonase: G3H79_35695.
(3) 6-Phospho-D-gluconate => D-Ribulose 5-phosphate. 6-Phospho-D-gluconate + NADP+ <=> D-Ribulose 5-phosphate + CO2 + NADPH + H+ (R01528, EC 1.1.1.44). Catalysed by 6-phosphogluconate dehydrogenase: gndA (G3H79_03640), gnd (G3H79_18265). Alternatively: 6-Phospho-D-gluconate + NAD+ <=> D-Ribulose 5-phosphate + CO2 + NADH + H+ (R10221, EC 1.1.1.343). Catalysed by 6-phosphogluconate dehydrogenase: gndA, gnd.
(4) D-Ribulose 5-phosphate <=> D-Xylulose 5-phosphate (R01529, EC 5.1.3.1). Catalysed by ribulose-phosphate 3-epimerase: rpe (G3H79_31430).
(5) From the product of step 3: D-Ribulose 5-phosphate <=> D-Ribose 5-phosphate. D-Ribose 5-phosphate <=> D-Ribulose 5-phosphate (R01056, EC 5.3.1.6). Catalysed by ribose 5-phosphate isomerase B: G3H79_24800.
(6) D-Ribose 5-phosphate + D-Xylulose 5-phosphate <=> Sedoheptulose 7-phosphate + D-Glyceraldehyde 3-phosphate. Sedoheptulose 7-phosphate + D-Glyceraldehyde 3-phosphate <=> D-Ribose 5-phosphate + D-Xylulose 5-phosphate (R01641, EC 2.2.1.1). Catalysed by transketolase: G3H79_04425, G3H79_04430, G3H79_28665.
(7) Sedoheptulose 7-phosphate + D-Glyceraldehyde 3-phosphate <=> D-Erythrose 4-phosphate + D-Fructose 6-phosphate (R08575, EC 2.2.1.2). Catalysed by transaldolase: tal (G3H79_28660).
(8) D-Erythrose 4-phosphate + D-Xylulose 5-phosphate <=> D-Fructose 6-phosphate + D-Glyceraldehyde 3-phosphate. D-Fructose 6-phosphate + D-Glyceraldehyde 3-phosphate <=> D-Erythrose 4-phosphate + D-Xylulose 5-phosphate (R01067, EC 2.2.1.1). Catalysed by transketolase: G3H79_04425, G3H79_04430, G3H79_28665.
(9) D-Fructose 6-phosphate <=> alpha-D-Glucose 6-phosphate. alpha-D-Glucose 6-phosphate <=> D-Fructose 6-phosphate (R13199, EC 5.3.1.9). Catalysed by glucose-6-phosphate isomerase: pgi (G3H79_28635).
(10) alpha-D-Glucose 6-phosphate <=> beta-D-Glucose 6-phosphate (R02739, EC 5.3.1.9). Catalysed by glucose-6-phosphate isomerase: pgi.

Formaldehyde assimilation, ribulose monophosphate pathway (module M00345, partly present)
(1) D-Ribulose 5-phosphate + Formaldehyde <=> D-arabino-Hex-3-ulose 6-phosphate. Reaction R05338. No gene is listed for this step.
(2) D-arabino-Hex-3-ulose 6-phosphate <=> D-Fructose 6-phosphate. Reaction R05339. No gene is listed for this step.
(3) D-Fructose 6-phosphate => D-Fructose 1,6-bisphosphate. ATP + D-Fructose 6-phosphate <=> ADP + D-Fructose 1,6-bisphosphate (R00756, EC 2.7.1.11). Catalysed by ATP-dependent phosphofructokinase / diphosphate-dependent phosphofructokinase: G3H79_10825, G3H79_27465, G3H79_32915.
(4) D-Fructose 1,6-bisphosphate <=> D-Glyceraldehyde 3-phosphate. D-Fructose 1,6-bisphosphate <=> Glycerone phosphate + D-Glyceraldehyde 3-phosphate (R01068, EC 4.1.2.13). Catalysed by fructose-bisphosphate aldolase, class II: fbaA (G3H79_17045), G3H79_37340.

Further reactions
- 2-Dehydro-3-deoxy-6-phospho-D-gluconate <=> D-Glyceraldehyde 3-phosphate + Pyruvate (R05605, EC 4.1.2.14). Catalysed by 2-dehydro-3-deoxyphosphogluconate aldolase / (4S)-4-hydroxy-2-oxoglutarate aldolase: G3H79_26110, eda (G3H79_26475).
- D-Ribose 5-phosphate <=> 5-Phospho-alpha-D-ribose 1-diphosphate. ATP + D-Ribose 5-phosphate <=> AMP + 5-Phospho-alpha-D-ribose 1-diphosphate (R01049, EC 2.7.6.1). Catalysed by ribose-phosphate pyrophosphokinase: G3H79_21850.
- 2-Dehydro-3-deoxy-D-gluconate => 2-Dehydro-3-deoxy-6-phospho-D-gluconate. ATP + 2-Dehydro-3-deoxy-D-gluconate <=> ADP + 2-Dehydro-3-deoxy-6-phospho-D-gluconate (R01541, EC 2.7.1.45). Catalysed by 2-dehydro-3-deoxygluconokinase: G3H79_12885, G3H79_26105.
- D-Xylulose 5-phosphate => D-Glyceraldehyde 3-phosphate. D-Xylulose 5-phosphate + Orthophosphate <=> Acetyl phosphate + D-Glyceraldehyde 3-phosphate + H2O (R01621, EC 4.1.2.9). Catalysed by xylulose-5-phosphate/fructose-6-phosphate phosphoketolase: G3H79_34405, G3H79_34855.
- D-Fructose 6-phosphate <=> D-Fructose 1,6-bisphosphate. Diphosphate + D-Fructose 6-phosphate <=> Orthophosphate + D-Fructose 1,6-bisphosphate (R00764, EC 2.7.1.90). Catalysed by ATP-dependent phosphofructokinase / diphosphate-dependent phosphofructokinase: G3H79_10825, G3H79_27465, G3H79_32915.
- D-Fructose 1,6-bisphosphate => D-Fructose 6-phosphate. D-Fructose 1,6-bisphosphate + H2O <=> D-Fructose 6-phosphate + Orthophosphate (R00762, EC 3.1.3.11). Catalysed by fructose-1,6-bisphosphatase II: glpX (G3H79_12535).
- alpha-D-Glucose 6-phosphate <=> beta-D-Fructose 6-phosphate (R02740, EC 5.3.1.9). Catalysed by glucose-6-phosphate isomerase: pgi.
- D-Gluconic acid => 6-Phospho-D-gluconate. ATP + D-Gluconic acid <=> ADP + 6-Phospho-D-gluconate (R01737, EC 2.7.1.12). Catalysed by gluconokinase: G3H79_30245.
- D-Glucono-1,5-lactone => D-Gluconic acid. D-Glucono-1,5-lactone + H2O <=> D-Gluconic acid (R01519, EC 3.1.1.17). Catalysed by gluconolactonase: G3H79_38865.
- D-Ribose <=> D-Ribose 5-phosphate. ATP + D-Ribose <=> ADP + D-Ribose 5-phosphate (R01051, EC 2.7.1.15). Catalysed by ribokinase: G3H79_24350, rbsK (G3H79_27955).
- 2-Deoxy-D-ribose 5-phosphate <=> D-Glyceraldehyde 3-phosphate. 2-Deoxy-D-ribose 5-phosphate <=> D-Glyceraldehyde 3-phosphate + Acetaldehyde (R01066, EC 4.1.2.4). Catalysed by deoxyribose-phosphate aldolase: deoC (G3H79_13280).
- Deoxyribose <=> 2-Deoxy-D-ribose 5-phosphate. 2-Deoxy-D-ribose 5-phosphate + ADP <=> Deoxyribose + ATP (R02750, EC 2.7.1.15). Catalysed by ribokinase: G3H79_24350, rbsK.

Modules complete in this genome
- Pentose phosphate pathway (Pentose phosphate cycle) (M00004)
- PRPP biosynthesis, ribose-5P => PRPP (M00005)
- Pentose phosphate pathway, oxidative phase, glucose-6P => ribulose-5P (M00006)
- Pentose phosphate pathway, non-oxidative phase, fructose-6P => ribose-5P (M00007)
